Organism: Pararhodobacter marinus. Proteins placed by automatic annotation (unreviewed entries).

Sub-pathway: iminoaspartate from L-aspartate (dehydrogenase route)
Step 1 of 1: aspartate dehydrogenase (EC 1.4.1.21). Genes: nadX (C4N9_07965, A0A2U2CCQ2)
  L-aspartate + NAD(+) + H2O = oxaloacetate + NH4(+) + NADH + H(+) [RHEA:11788]
  L-aspartate + NADP(+) + H2O = oxaloacetate + NH4(+) + NADPH + H(+) [RHEA:11784]

Sub-pathway: nicotinate D-ribonucleotide from nicotinate
Step 1 of 1: nicotinate phosphoribosyltransferase (EC 6.3.4.21). Genes: pncB (C4N9_17525, A0A2U2C6N4)
  5-phospho-alpha-D-ribose 1-diphosphate + nicotinate + ATP + H2O = nicotinate beta-D-ribonucleotide + ADP + phosphate + diphosphate [RHEA:36163]

Sub-pathway: deamido-NAD(+) from nicotinate D-ribonucleotide
Step 1 of 1: nicotinate-nucleotide adenylyltransferase (EC 2.7.7.18). Genes: nadD (C4N9_10980, A0A2U2C9F9)
  nicotinate beta-D-ribonucleotide + ATP + H(+) = deamido-NAD(+) + diphosphate [RHEA:22860]

Sub-pathway: NAD(+) from deamido-NAD(+) (L-Gln route)
Step 1 of 1: NAD(+) synthase (glutamine-hydrolyzing) (EC 6.3.5.1). Genes: nadE (C4N9_12820, A0A2U2C8N6)
  deamido-NAD(+) + L-glutamine + ATP + H2O = L-glutamate + AMP + diphosphate + NAD(+) + H(+) [RHEA:24384]

Sub-pathway: quinolinate from L-kynurenine
Step 2 of 3: kynureninase (EC 3.7.1.3). Genes: kynU (C4N9_08825, A0A2U2CAK0)
  3-hydroxy-L-kynurenine + H2O = 3-hydroxyanthranilate + L-alanine + H(+) [RHEA:25143]
  L-kynurenine + H2O = anthranilate + L-alanine + H(+) [RHEA:16813]

Pathway: NAD(+) biosynthesis (cofactor biosynthesis) in Pararhodobacter marinus.
